# Multi-process regulation > circadian clock system > transcriptional CCA1 coregulator (CSU4)

Organism: Avicennia marina
Source: MapMan bin assignment (PLAZA 5.0)

Genes assigned to this bin (1):
- MSTRG.4601

Identifier: 27.1.2
Parent bin: Multi-process regulation > circadian clock system
